Polypeptide chain elongation in Sharpea azabuensis

Class: Protein biosynthesis. Proteins placed by automatic annotation (unreviewed entries).

Other members. Genes: efp (SAMN04487834_100165, A0A1H6QBI5), efp (SAMN04487834_101210, A0A1H6S9X1)
